One subsystem of AGORA2 Alistipes onderdonkii ERR1022461, a genome-scale metabolic model of Alistipes onderdonkii ERR1022461, version 2.01: 101 reactions and 20 genes.

reaction | equation | compartment | EC | gene rule | PMID
14-methyl-hexa-decanoyl-ACP[acyl-carrier-protein] transferase | 14-methyl-hexa-decanoyl-ACP + CoA <=> acyl carrier protein + fa12coa,Anteiso-C17:0 CoA Anteisoheptadecanoyl-CoA | cytosol | 2.3.1.180 | ERR1022461.contigs.RAST.CDS.2402 | -
2-methylbutanoyl-CoA[acyl-carrier-protein] transferase | 2-methylbutanoyl-CoA(4-) + acyl carrier protein <=> 2-methylbutanoyl-ACP,2-methylbutyryl-ACP + CoA | cytosol | 2.3.1.180 | ERR1022461.contigs.RAST.CDS.2402 | -
12-methyl-tetra-decanoyl-ACP[acyl-carrier-protein] transferase | 12-methyl-tetra-decanoyl-ACP + CoA <=> acyl carrier protein + fa4coa,Anteiso-C15:0 CoA Anteisopentadecanoyl-CoA | cytosol | 2.3.1.180 | ERR1022461.contigs.RAST.CDS.2402 | -
2-methylpropionyl-CoA[acyl-carrier-protein] transferase | acyl carrier protein + isobutyryl-CoA(4-) <=> 2-methylpropionyl-ACP,isobutyryl-ACP + CoA | cytosol | 2.3.1.180 | ERR1022461.contigs.RAST.CDS.2402 | -
14-methyl-pentadecanoyl-ACP[acyl-carrier-protein] transferase | 14-methyl-pentadecanoyl-ACP + CoA <=> acyl carrier protein + fa6coa,Iso-C16:0 CoA Isohexadecanoyl-CoA | cytosol | 2.3.1.180 | ERR1022461.contigs.RAST.CDS.2402 | -
15-methyl-hexa-decanoyl-ACP[acyl-carrier-protein] transferase | 15-methyl-hexa-decanoyl-ACP + CoA <=> acyl carrier protein + fa11coa, Iso-C17:0 CoA Isoheptadecanoyl-CoA | cytosol | 2.3.1.180 | ERR1022461.contigs.RAST.CDS.2402 | -
13-methyl-tetra-decanoyl-ACP[acyl-carrier-protein] transferase | 13-methyl-tetra-decanoyl-ACP + CoA <=> acyl carrier protein + fa3coa,Iso-C15:0 CoA Isopentadecanoyl-CoA | cytosol | 2.3.1.180 | ERR1022461.contigs.RAST.CDS.2402 | -
12-methyl-tridecanoyl-ACP[acyl-carrier-protein] transferase | 12-methyl-tridecanoyl-ACP + CoA <=> acyl carrier protein + fa1coa,Iso-C14:0 CoA Isotetradecanoyl-CoA | cytosol | 2.3.1.180 | ERR1022461.contigs.RAST.CDS.2402 | -
3-methylbutanoyl-CoA[acyl-carrier-protein] transferase | acyl carrier protein + Isovaleryl-CoA <=> 3-methylbutanoyl-ACP,isovaleryl-ACP + CoA | cytosol | 2.3.1.180 | ERR1022461.contigs.RAST.CDS.2402 | -
hexadecanoyl-ACP[acyl-carrier-protein] transferase | CoA + Palmitoyl-ACP (n-C16:0ACP) <=> acyl carrier protein + Palmitoyl-CoA (n-C16:0CoA) | cytosol | 2.3.1.180 | ERR1022461.contigs.RAST.CDS.2402 | -
stearyl-ACP[acyl-carrier-protein] transferase | CoA + Octadecanoyl-ACP (n-C18:0ACP) <=> acyl carrier protein + Stearoyl-CoA (n-C18:0CoA) | cytosol | 2.3.1.180 | ERR1022461.contigs.RAST.CDS.2402 | -
tetradecanoyl-ACP[acyl-carrier-protein] transferase | CoA + Myristoyl-ACP (n-C14:0ACP) <=> acyl carrier protein + Tetradecanoyl-CoA (n-C14:0CoA) | cytosol | 2.3.1.180 | ERR1022461.contigs.RAST.CDS.2402 | -
myristoyl-1-acylglycerol-3-phosphate O-acyltransferase | 1-tetradecanoyl-sn-glycerol 3-phosphate + Tetradecanoyl-CoA (n-C14:0CoA) => CoA + 1,2-ditetradecanoyl-sn-glycerol 3-phosphate | cytosol | 2.3.1.51 | ERR1022461.contigs.RAST.CDS.514 | -
CDP-diacylglycerol synthetase (n-C14:0) | CTP + H+ + 1,2-ditetradecanoyl-sn-glycerol 3-phosphate => CDP-1,2-ditetradecanoylglycerol + Diphosphate | cytosol | 2.7.7.41 | ERR1022461.contigs.RAST.CDS.2487 | -
Phosphatidylserine syntase (n-C14:0) | CDP-1,2-ditetradecanoylglycerol + L-serine => CMP + H+ + phosphatidylserine (ditetradecanoyl, n-C14:0) | cytosol | 2.7.8.8 | ERR1022461.contigs.RAST.CDS.2552 | -
Phosphatidylserine decarboxylase (n-C14:0) | H+ + phosphatidylserine (ditetradecanoyl, n-C14:0) => CO2 + phosphatidylethanolamine (ditetradecanoyl, n-C14:0) | cytosol | 4.1.1.65 | ERR1022461.contigs.RAST.CDS.2486 | -
stearoyl-1-acylglycerol-3-phosphate O-acyltransferase | 1-octadecanoyl-sn-glycerol 3-phosphate + Stearoyl-CoA (n-C18:0CoA) => CoA + 1,2-dioctadecanoyl-sn-glycerol 3-phosphate | cytosol | 2.3.1.51 | ERR1022461.contigs.RAST.CDS.514 | -
cardiolipin hydrolase periplasm n C18 0 | H+ + 1,2-dioctadecanoyl-sn-glycerol 3-phosphate + Phosphatidylglycerol (dioctadecanoyl, n-C18:0) => cardiolipin (tetraoctadecanoyl, n-C18:0) + H2O | cytosol | - | - | -
stearoyl-cardiolipin synthase | 2 Phosphatidylglycerol (dioctadecanoyl, n-C18:0) <=> cardiolipin (tetraoctadecanoyl, n-C18:0) + Glycerol | cytosol | 2.7.8.- | ERR1022461.contigs.RAST.CDS.1746 or ERR1022461.contigs.RAST.CDS.1187 | -
myristoyl-cardiolipin synthase | 2 Phosphatidylglycerol (ditetradecanoyl, n-C14:0) <=> cardiolipin (tetratetradecanoyl, n-C14:0) + Glycerol | cytosol | 2.7.8.- | ERR1022461.contigs.RAST.CDS.1746 or ERR1022461.contigs.RAST.CDS.1187 | -
palmitoyl-cardiolipin synthase | 2 Phosphatidylglycerol (dihexadecanoyl, n-C16:0) <=> cardiolipin (tetrahexadecanoyl, n-C16:0) + Glycerol | cytosol | 2.7.8.- | ERR1022461.contigs.RAST.CDS.1746 or ERR1022461.contigs.RAST.CDS.1187 | -
anteisopentadecanoyl-cardiolipin synthase | 2 Phosphatidylglycerol (12-methyl-tetradecanoyl, anteiso-C15) <=> cardiolipin (12-methyl-tetradecanoyl, anteiso-C15) + Glycerol | cytosol | 2.7.8.- | ERR1022461.contigs.RAST.CDS.1187 or ERR1022461.contigs.RAST.CDS.1746 | -
anteisoheptadecanoyl-cardiolipin synthase | 2 Phosphatidylglycerol (14-methyl-hexadecanoyl, anteiso-C17) <=> cardiolipin (14-methyl-hexadecanoyl, anteiso-C17) + Glycerol | cytosol | 2.7.8.- | ERR1022461.contigs.RAST.CDS.1187 or ERR1022461.contigs.RAST.CDS.1746 | -
isotetradecanoyl-cardiolipin synthase | 2 Phosphatidylglycerol (12-methyltridecanoyl, iso-C14) <=> cardiolipin (12-methyl-tridecanoyl, iso-C14) + Glycerol | cytosol | 2.7.8.- | ERR1022461.contigs.RAST.CDS.1187 or ERR1022461.contigs.RAST.CDS.1746 | -
isopentadecanoyl-cardiolipin synthase | 2 Phosphatidylglycerol (13-methyltetradecanoyl, iso-C15) <=> cardiolipin (13-methyl-tetradecanoyl, iso-C15) + Glycerol | cytosol | 2.7.8.- | ERR1022461.contigs.RAST.CDS.1746 or ERR1022461.contigs.RAST.CDS.1187 | -
isohexadecanoyl-cardiolipin synthase | 2 Phosphatidylglycerol (14-methylpentadecanoyl, iso-C16) <=> cardiolipin (14-methyl-pentadecanoyl, iso-C16) + Glycerol | cytosol | 2.7.8.- | ERR1022461.contigs.RAST.CDS.1746 or ERR1022461.contigs.RAST.CDS.1187 | -
isoheptadecanoyl-cardiolipin synthase | 2 Phosphatidylglycerol (15-methyl-hexadecanoyl, iso-C17) <=> cardiolipin (15-methyl-hexadecanoyl, iso-C17) + Glycerol | cytosol | 2.7.8.- | ERR1022461.contigs.RAST.CDS.1746 or ERR1022461.contigs.RAST.CDS.1187 | -
Glycerol Kinase | ATP + Glycerol => ADP + Glycerol 3-phosphate + H+ | cytosol | 2.7.1.30 | ERR1022461.contigs.RAST.CDS.873 | -
glycerol-3-phosphate acyltransferase (C12:0) | Dodecanoyl-ACP (n-C12:0ACP) + Glycerol 3-phosphate => 1-acyl-sn-glycerol 3-phosphate(2-) + acyl carrier protein | cytosol | 2.3.1.15 | ERR1022461.contigs.RAST.CDS.2364 and ERR1022461.contigs.RAST.CDS.1645 | -
1-tetradecanoyl-sn-glycerol 3-phosphate O-acyltransferase (n-C12:0) | 1-acyl-sn-glycerol 3-phosphate(2-) + Dodecanoyl-ACP (n-C12:0ACP) => acyl carrier protein + 1,2-didodecanoyl-sn-glycerol 3-phosphate | cytosol | 2.3.1.51 | ERR1022461.contigs.RAST.CDS.514 | -
CDP-diacylglycerol synthetase (n-C12:0) | CTP + H+ + 1,2-didodecanoyl-sn-glycerol 3-phosphate => CDP-1,2-didodecanoylglycerol + Diphosphate | cytosol | 2.7.7.41 | ERR1022461.contigs.RAST.CDS.2487 | -
Phosphatidylserine syntase (n-C12:0) | CDP-1,2-didodecanoylglycerol + L-serine => CMP + H+ + phosphatidylserine (didodecanoyl, n-C12:0) | cytosol | 2.7.8.8 | ERR1022461.contigs.RAST.CDS.2552 | -
Phosphatidylserine decarboxylase (n-C12:0) | H+ + phosphatidylserine (didodecanoyl, n-C12:0) => CO2 + phosphatidylethanolamine (didodecanoyl, n-C12:0) | cytosol | 4.1.1.65 | ERR1022461.contigs.RAST.CDS.2486 | -
glycerol-3-phosphate acyltransferase (C14:0) | Glycerol 3-phosphate + Myristoyl-ACP (n-C14:0ACP) => 1-tetradecanoyl-sn-glycerol 3-phosphate + acyl carrier protein | cytosol | 2.3.1.15 | ERR1022461.contigs.RAST.CDS.2364 and ERR1022461.contigs.RAST.CDS.1645 | -
1-tetradecanoyl-sn-glycerol 3-phosphate O-acyltransferase (n-C14:0) | 1-tetradecanoyl-sn-glycerol 3-phosphate + Myristoyl-ACP (n-C14:0ACP) => acyl carrier protein + 1,2-ditetradecanoyl-sn-glycerol 3-phosphate | cytosol | 2.3.1.51 | ERR1022461.contigs.RAST.CDS.514 | -
glycerol-3-phosphate acyltransferase (C14:1) | Glycerol 3-phosphate + cis-tetradec-7-enoyl-[acyl-carrier protein] (n-C14:1) => 1-tetradec-7-enoyl-sn-glycerol 3-phosphate + acyl carrier protein | cytosol | 2.3.1.15 | ERR1022461.contigs.RAST.CDS.2364 and ERR1022461.contigs.RAST.CDS.1645 | -
1-tetradec-7-enoyl-sn-glycerol 3-phosphate O-acyltransferase (n-C14:1) | 1-tetradec-7-enoyl-sn-glycerol 3-phosphate + cis-tetradec-7-enoyl-[acyl-carrier protein] (n-C14:1) => acyl carrier protein + 1,2-ditetradec-7-enoyl-sn-glycerol 3-phosphate | cytosol | 2.3.1.51 | ERR1022461.contigs.RAST.CDS.514 | -
CDP-diacylglycerol synthetase (n-C14:1) | CTP + H+ + 1,2-ditetradec-7-enoyl-sn-glycerol 3-phosphate => CDP-1,2-ditetradec-7-enoylglycerol + Diphosphate | cytosol | 2.7.7.41 | ERR1022461.contigs.RAST.CDS.2487 | -
Phosphatidylserine syntase (n-C14:1) | CDP-1,2-ditetradec-7-enoylglycerol + L-serine => CMP + H+ + phosphatidylserine (ditetradec-7-enoyl, n-C14:1) | cytosol | 2.7.8.8 | ERR1022461.contigs.RAST.CDS.2552 | -
Phosphatidylserine decarboxylase (n-C14:1) | H+ + phosphatidylserine (ditetradec-7-enoyl, n-C14:1) => CO2 + phosphatidylethanolamine (ditetradec-7-enoyl, n-C14:1) | cytosol | 4.1.1.65 | ERR1022461.contigs.RAST.CDS.2486 | -
glycerol-3-phosphate acyltransferase (C16:0) | Glycerol 3-phosphate + Palmitoyl-ACP (n-C16:0ACP) => 1-hexadecanoyl-sn-glycerol 3-phosphate + acyl carrier protein | cytosol | 2.3.1.15 | ERR1022461.contigs.RAST.CDS.1645 and ERR1022461.contigs.RAST.CDS.2364 | -
palmitoyl-1-acylglycerol-3-phosphate O-acyltransferase | 1-hexadecanoyl-sn-glycerol 3-phosphate + Palmitoyl-CoA (n-C16:0CoA) => CoA + 1,2-dihexadecanoyl-sn-glycerol 3-phosphate | cytosol | 2.3.1.51 | ERR1022461.contigs.RAST.CDS.514 | -
CDP-diacylglycerol synthetase (n-C16:0) | CTP + H+ + 1,2-dihexadecanoyl-sn-glycerol 3-phosphate => CDP-1,2-dihexadecanoylglycerol + Diphosphate | cytosol | 2.7.7.41 | ERR1022461.contigs.RAST.CDS.2487 | -
Phosphatidylserine syntase (n-C16:0) | CDP-1,2-dihexadecanoylglycerol + L-serine => CMP + H+ + phosphatidylserine (dihexadecanoyl, n-C16:0) | cytosol | 2.7.8.8 | ERR1022461.contigs.RAST.CDS.2552 | -
Phosphatidylserine decarboxylase (n-C16:0) | H+ + phosphatidylserine (dihexadecanoyl, n-C16:0) => CO2 + phosphatidylethanolamine (dihexadecanoyl, n-C16:0) | cytosol | 4.1.1.65 | ERR1022461.contigs.RAST.CDS.2486 | -
1-hexadecanoyl-sn-glycerol 3-phosphate O-acyltransferase (n-C16:0) | 1-hexadecanoyl-sn-glycerol 3-phosphate + Palmitoyl-ACP (n-C16:0ACP) => acyl carrier protein + 1,2-dihexadecanoyl-sn-glycerol 3-phosphate | cytosol | 2.3.1.51 | ERR1022461.contigs.RAST.CDS.514 | -
glycerol-3-phosphate acyltransferase (C16:1) | Glycerol 3-phosphate + cis-hexadec-9-enoyl-[acyl-carrier protein] (n-C16:1) => 1-hexadec-9-enoyl-sn-glycerol 3-phosphate + acyl carrier protein | cytosol | 2.3.1.15 | ERR1022461.contigs.RAST.CDS.1645 and ERR1022461.contigs.RAST.CDS.2364 | -
1-hexadec-7-enoyl-sn-glycerol 3-phosphate O-acyltransferase (n-C16:1) | 1-hexadec-9-enoyl-sn-glycerol 3-phosphate + cis-hexadec-9-enoyl-[acyl-carrier protein] (n-C16:1) => acyl carrier protein + 1,2-dihexadec-9-enoyl-sn-glycerol 3-phosphate | cytosol | 2.3.1.51 | ERR1022461.contigs.RAST.CDS.514 | -
CDP-diacylglycerol synthetase (n-C16:1) | CTP + H+ + 1,2-dihexadec-9-enoyl-sn-glycerol 3-phosphate => CDP-1,2-dihexadec-9-enoylglycerol + Diphosphate | cytosol | 2.7.7.41 | ERR1022461.contigs.RAST.CDS.2487 | -
Phosphatidylserine syntase (n-C16:1) | CDP-1,2-dihexadec-9-enoylglycerol + L-serine => CMP + H+ + phosphatidylserine (dihexadec-9-enoyl, n-C16:1) | cytosol | 2.7.8.8 | ERR1022461.contigs.RAST.CDS.2552 | -
Phosphatidylserine decarboxylase (n-C16:1) | H+ + phosphatidylserine (dihexadec-9-enoyl, n-C16:1) => CO2 + phosphatidylethanolamine (dihexadec-9enoyl, n-C16:1) | cytosol | 4.1.1.65 | ERR1022461.contigs.RAST.CDS.2486 | -
glycerol-3-phosphate acyltransferase (C18:0) | Glycerol 3-phosphate + Octadecanoyl-ACP (n-C18:0ACP) => 1-octadecanoyl-sn-glycerol 3-phosphate + acyl carrier protein | cytosol | 2.3.1.15 | ERR1022461.contigs.RAST.CDS.1645 and ERR1022461.contigs.RAST.CDS.2364 | -
1-octadecanoyl-sn-glycerol 3-phosphate O-acyltransferase (n-C18:0) | 1-octadecanoyl-sn-glycerol 3-phosphate + Octadecanoyl-ACP (n-C18:0ACP) => acyl carrier protein + 1,2-dioctadecanoyl-sn-glycerol 3-phosphate | cytosol | 2.3.1.51 | ERR1022461.contigs.RAST.CDS.514 | -
CDP-diacylglycerol synthetase (n-C18:0) | CTP + H+ + 1,2-dioctadecanoyl-sn-glycerol 3-phosphate => CDP-1,2-dioctadecanoylglycerol + Diphosphate | cytosol | 2.7.7.41 | ERR1022461.contigs.RAST.CDS.2487 | -
Phosphatidylserine syntase (n-C18:0) | CDP-1,2-dioctadecanoylglycerol + L-serine => CMP + H+ + phosphatidylserine (dioctadecanoyl, n-C18:0) | cytosol | 2.7.8.8 | ERR1022461.contigs.RAST.CDS.2552 | -
Phosphatidylserine decarboxylase (n-C18:0) | H+ + phosphatidylserine (dioctadecanoyl, n-C18:0) => CO2 + phosphatidylethanolamine (dioctadecanoyl, n-C18:0) | cytosol | 4.1.1.65 | ERR1022461.contigs.RAST.CDS.2486 | -
glycerol-3-phosphate acyltransferase (C18:1) | Glycerol 3-phosphate + cis-octadec-11-enoyl-[acyl-carrier protein] (n-C18:1) => 1-octadec-11-enoyl-sn-glycerol 3-phosphate + acyl carrier protein | cytosol | 2.3.1.15 | ERR1022461.contigs.RAST.CDS.1645 and ERR1022461.contigs.RAST.CDS.2364 | -
1-octadec-7-enoyl-sn-glycerol 3-phosphate O-acyltransferase (n-C18:1) | 1-octadec-11-enoyl-sn-glycerol 3-phosphate + cis-octadec-11-enoyl-[acyl-carrier protein] (n-C18:1) => acyl carrier protein + 1,2-dioctadec-11-enoyl-sn-glycerol 3-phosphate | cytosol | 2.3.1.51 | ERR1022461.contigs.RAST.CDS.514 | -
CDP-diacylglycerol synthetase (n-C18:1) | CTP + H+ + 1,2-dioctadec-11-enoyl-sn-glycerol 3-phosphate => CDP-1,2-dioctadec-11-enoylglycerol + Diphosphate | cytosol | 2.7.7.41 | ERR1022461.contigs.RAST.CDS.2487 | -
Phosphatidylserine syntase (n-C18:1) | CDP-1,2-dioctadec-11-enoylglycerol + L-serine => CMP + H+ + phosphatidylserine (dioctadec-11-enoyl, n-C18:1) | cytosol | 2.7.8.8 | ERR1022461.contigs.RAST.CDS.2552 | -
Phosphatidylserine decarboxylase (n-C18:1) | H+ + phosphatidylserine (dioctadec-11-enoyl, n-C18:1) => CO2 + phosphatidylethanolamine (dioctadec-11-enoyl, n-C18:1) | cytosol | 4.1.1.65 | ERR1022461.contigs.RAST.CDS.2486 | -
anteisopentadecanoyl-glycerol-3-phosphate O-acyltransferase | fa4coa,Anteiso-C15:0 CoA Anteisopentadecanoyl-CoA + Glycerol 3-phosphate + H+ => 1-anteisopentadecanoyl-sn-glycerol 3-phosphate (12-methyl-tetradecanoyl, anteiso-C15) + CoA | cytosol | 2.3.1.15 | ERR1022461.contigs.RAST.CDS.1645 and ERR1022461.contigs.RAST.CDS.2364 | -
anteisopentadecanoyl-1-acylglycerol-3-phosphate O-acyltransferase | 1-anteisopentadecanoyl-sn-glycerol 3-phosphate (12-methyl-tetradecanoyl, anteiso-C15) + fa4coa,Anteiso-C15:0 CoA Anteisopentadecanoyl-CoA => CoA + H+ + 1,2-dianteisopentadecanoyl-sn-glycerol 3-phosphate (12-methyl-tetradecanoyl, anteiso-C15) | cytosol | 2.3.1.51 | ERR1022461.contigs.RAST.CDS.514 | -
anteisopentadecanoyl-phosphatidate cytidylyltransferase | CTP + H+ + 1,2-dianteisopentadecanoyl-sn-glycerol 3-phosphate (12-methyl-tetradecanoyl, anteiso-C15) => CDP-1,2-dianteisopentadecanoylglycerol (12-methyl-tetradecanoyl, anteiso-C15) + Diphosphate | cytosol | 2.7.7.41 | ERR1022461.contigs.RAST.CDS.2487 | -
anteisopentadecanoyl-CDPdiacylglycerol-serine O-phosphatidyltransferase | CDP-1,2-dianteisopentadecanoylglycerol (12-methyl-tetradecanoyl, anteiso-C15) + L-serine => CMP + H+ + Phosphatidylserine (12-methyl-tetradecanoyl, anteiso-C15) | cytosol | 2.7.8.8 | ERR1022461.contigs.RAST.CDS.2552 | -
anteisopentadecanoyl-phosphatidylserine decarboxylase | H+ + Phosphatidylserine (12-methyl-tetradecanoyl, anteiso-C15) => CO2 + Phosphatidylethanolamine (12-methyl-tetradecanoyl, anteiso-C15) | cytosol | 4.1.1.65 | ERR1022461.contigs.RAST.CDS.2486 | -
anteisoheptadecanoyl-glycerol-3-phosphate O-acyltransferase | fa12coa,Anteiso-C17:0 CoA Anteisoheptadecanoyl-CoA + Glycerol 3-phosphate => 1-anteisoheptadecanoyl-sn-glycerol 3-phosphate (14-methyl-hexadecanoyl, anteiso-C17) + CoA | cytosol | 2.3.1.15 | ERR1022461.contigs.RAST.CDS.2364 and ERR1022461.contigs.RAST.CDS.1645 | -
anteisoheptadecanoyl-1-acylglycerol-3-phosphate O-acyltransferase | 1-anteisoheptadecanoyl-sn-glycerol 3-phosphate (14-methyl-hexadecanoyl, anteiso-C17) + fa12coa,Anteiso-C17:0 CoA Anteisoheptadecanoyl-CoA => CoA + 1,2-dianteisoheptadecanoyl-sn-glycerol 3-phosphate (14-methyl-hexadecanoyl, anteiso-C17) | cytosol | 2.3.1.51 | ERR1022461.contigs.RAST.CDS.514 | -
anteisoheptadecanoyl-phosphatidate cytidylyltransferase | CTP + H+ + 1,2-dianteisoheptadecanoyl-sn-glycerol 3-phosphate (14-methyl-hexadecanoyl, anteiso-C17) => CDP-1,2-dianteisoheptadecanoylglycerol (14-methyl-hexadecanoyl, anteiso-C17) + Diphosphate | cytosol | 2.7.7.41 | ERR1022461.contigs.RAST.CDS.2487 | -
anteisoheptadecanoyl-CDPdiacylglycerolsn-glycerol-3-phosphate 3-phosphatidyltransferase | CDP-1,2-dianteisoheptadecanoylglycerol (14-methyl-hexadecanoyl, anteiso-C17) + Glycerol 3-phosphate => CMP + H+ + Phosphatidylglycerophosphate (14-methyl-hexadecanoyl, anteiso-C17) | cytosol | 2.7.8.5 | - | -
anteisoheptadecanoyl-Phosphatidylglycerophosphate phosphohydrolase | H2O + Phosphatidylglycerophosphate (14-methyl-hexadecanoyl, anteiso-C17) => Phosphatidylglycerol (14-methyl-hexadecanoyl, anteiso-C17) + phosphate | cytosol | 3.1.3.27 | - | -
anteisoheptadecanoyl-CDPdiacylglycerol-serine O-phosphatidyltransferase | CDP-1,2-dianteisoheptadecanoylglycerol (14-methyl-hexadecanoyl, anteiso-C17) + L-serine => CMP + H+ + Phosphatidylserine (14-methyl-hexadecanoyl, anteiso-C17) | cytosol | 2.7.8.8 | ERR1022461.contigs.RAST.CDS.2552 | -
anteisoheptadecanoyl-phosphatidylserine decarboxylase | H+ + Phosphatidylserine (14-methyl-hexadecanoyl, anteiso-C17) => CO2 + Phosphatidylethanolamine (14-methyl-hexadecanoyl, anteiso-C17) | cytosol | 4.1.1.65 | ERR1022461.contigs.RAST.CDS.2486 | -
isotetradecanoyl-glycerol-3-phosphate O-acyltransferase | Glycerol 3-phosphate + H+ + fa1coa,Iso-C14:0 CoA Isotetradecanoyl-CoA => 1-isotetradecanoyl-sn-glycerol 3-phosphate (12-methyl-tridecanoyl, iso-C14) + CoA | cytosol | 2.3.1.15 | ERR1022461.contigs.RAST.CDS.2364 and ERR1022461.contigs.RAST.CDS.1645 | -
isotetradecanoyl-1-acylglycerol-3-phosphate O-acyltransferase | 1-isotetradecanoyl-sn-glycerol 3-phosphate (12-methyl-tridecanoyl, iso-C14) + fa1coa,Iso-C14:0 CoA Isotetradecanoyl-CoA => CoA + H+ + 1,2-diisotetradecanoyl-sn-glycerol 3-phosphate (12-methyl-tridecanoyl, iso-C14) | cytosol | 2.3.1.51 | ERR1022461.contigs.RAST.CDS.514 | -
isotetradecanoyl-phosphatidate cytidylyltransferase | CTP + H+ + 1,2-diisotetradecanoyl-sn-glycerol 3-phosphate (12-methyl-tridecanoyl, iso-C14) => CDP-1,2-diisotetradecanoylglycerol (12-methyl-tridecanoyl, iso-C14) + Diphosphate | cytosol | 2.7.7.41 | ERR1022461.contigs.RAST.CDS.2487 | -
isotetradecanoyl-CDPdiacylglycerol-serine O-phosphatidyltransferase | CDP-1,2-diisotetradecanoylglycerol (12-methyl-tridecanoyl, iso-C14) + L-serine => CMP + H+ + Phosphatidylserine (12-methyl-tridecanoyl, iso-C14) | cytosol | 2.7.8.8 | ERR1022461.contigs.RAST.CDS.2552 | -
isotetradecanoyl-phosphatidylserine decarboxylase | H+ + Phosphatidylserine (12-methyl-tridecanoyl, iso-C14) => CO2 + Phosphatidylethanolamine (12-methyl-tridecanoyl, iso-C14) | cytosol | 4.1.1.65 | ERR1022461.contigs.RAST.CDS.2486 | -
isopentadecanoyl-glycerol-3-phosphate O-acyltransferase | Glycerol 3-phosphate + H+ + fa3coa,Iso-C15:0 CoA Isopentadecanoyl-CoA => 1-isopentadecanoyl-sn-glycerol 3-phosphate (13-methyl-tetradecanoyl, iso-C15) + CoA | cytosol | 2.3.1.15 | ERR1022461.contigs.RAST.CDS.2364 and ERR1022461.contigs.RAST.CDS.1645 | -
isopentadecanoyl-1-acylglycerol-3-phosphate O-acyltransferase | 1-isopentadecanoyl-sn-glycerol 3-phosphate (13-methyl-tetradecanoyl, iso-C15) + fa3coa,Iso-C15:0 CoA Isopentadecanoyl-CoA => CoA + H+ + 1,2-diisopentadecanoyl-sn-glycerol 3-phosphate (13-methyl-tetradecanoyl, iso-C15) | cytosol | 2.3.1.51 | ERR1022461.contigs.RAST.CDS.514 | -
isopentadecanoyl-phosphatidate cytidylyltransferase | CTP + H+ + 1,2-diisopentadecanoyl-sn-glycerol 3-phosphate (13-methyl-tetradecanoyl, iso-C15) => CDP-1,2-diisopentadecanoylglycerol (13-methyl-tetradecanoyl, iso-C15) + Diphosphate | cytosol | 2.7.7.41 | ERR1022461.contigs.RAST.CDS.2487 | -
isopentadecanoyl-CDPdiacylglycerol-serine O-phosphatidyltransferase | CDP-1,2-diisopentadecanoylglycerol (13-methyl-tetradecanoyl, iso-C15) + L-serine => CMP + H+ + Phosphatidylserine (13-methyl-tetradecanoyl, iso-C15) | cytosol | 2.7.8.8 | ERR1022461.contigs.RAST.CDS.2552 | -
isopentadecanoyl-phosphatidylserine decarboxylase | H+ + Phosphatidylserine (13-methyl-tetradecanoyl, iso-C15) => CO2 + Phosphatidylethanolamine (13-methyl-tetradecanoyl, iso-C15) | cytosol | 4.1.1.65 | ERR1022461.contigs.RAST.CDS.2486 | -
isohexadecanoyl-glycerol-3-phosphate O-acyltransferase | Glycerol 3-phosphate + H+ + fa6coa,Iso-C16:0 CoA Isohexadecanoyl-CoA => 1-isohexadecanoyl-sn-glycerol 3-phosphate (14-methyl-pentadecanoyl, iso-C16) + CoA | cytosol | 2.3.1.15 | ERR1022461.contigs.RAST.CDS.2364 and ERR1022461.contigs.RAST.CDS.1645 | -
isohexadecanoyl-1-acylglycerol-3-phosphate O-acyltransferase | 1-isohexadecanoyl-sn-glycerol 3-phosphate (14-methyl-pentadecanoyl, iso-C16) + fa6coa,Iso-C16:0 CoA Isohexadecanoyl-CoA => CoA + H+ + 1,2-diisohexadecanoyl-sn-glycerol 3-phosphate (14-methyl-pentadecanoyl, iso-C16) | cytosol | 2.3.1.51 | ERR1022461.contigs.RAST.CDS.514 | -
isohexadecanoyl-phosphatidate cytidylyltransferase | CTP + H+ + 1,2-diisohexadecanoyl-sn-glycerol 3-phosphate (14-methyl-pentadecanoyl, iso-C16) => CDP-1,2-diisohexadecanoylglycerol (14-methyl-pentadecanoyl, iso-C16) + Diphosphate | cytosol | 2.7.7.41 | ERR1022461.contigs.RAST.CDS.2487 | -
isohexadecanoyl-CDPdiacylglycerol-serine O-phosphatidyltransferase | CDP-1,2-diisohexadecanoylglycerol (14-methyl-pentadecanoyl, iso-C16) + L-serine => CMP + H+ + Phosphatidylserine (14-methyl-pentadecanoyl, iso-C16) | cytosol | 2.7.8.8 | ERR1022461.contigs.RAST.CDS.2552 | -
isohexadecanoyl-phosphatidylserine decarboxylase | H+ + Phosphatidylserine (14-methyl-pentadecanoyl, iso-C16) => CO2 + Phosphatidylethanolamine (14-methyl-pentadecanoyl, iso-C16) | cytosol | 4.1.1.65 | ERR1022461.contigs.RAST.CDS.2486 | -
isoheptadecanoyl-glycerol-3-phosphate O-acyltransferase | Glycerol 3-phosphate + fa11coa, Iso-C17:0 CoA Isoheptadecanoyl-CoA => 1-isoheptadecanoyl-sn-glycerol 3-phosphate (15-methyl-hexadecanoyl, iso-C17) + CoA | cytosol | 2.3.1.15 | ERR1022461.contigs.RAST.CDS.1645 and ERR1022461.contigs.RAST.CDS.2364 | -
isoheptadecanoyl-1-acylglycerol-3-phosphate O-acyltransferase | 1-isoheptadecanoyl-sn-glycerol 3-phosphate (15-methyl-hexadecanoyl, iso-C17) + fa11coa, Iso-C17:0 CoA Isoheptadecanoyl-CoA => CoA + 1,2-diisoheptadecanoyl-sn-glycerol 3-phosphate (15-methyl-hexadecanoyl, iso-C17) | cytosol | 2.3.1.51 | ERR1022461.contigs.RAST.CDS.514 | -
isoheptadecanoyl-phosphatidate cytidylyltransferase | CTP + H+ + 1,2-diisoheptadecanoyl-sn-glycerol 3-phosphate (15-methyl-hexadecanoyl, iso-C17) => CDP-1,2-diisoheptadecanoylglycerol (15-methyl-hexadecanoyl, iso-C17) + Diphosphate | cytosol | 2.7.7.41 | ERR1022461.contigs.RAST.CDS.2487 | -
isoheptadecanoyl-CDPdiacylglycerolsn-glycerol-3-phosphate 3-phosphatidyltransferase | CDP-1,2-diisoheptadecanoylglycerol (15-methyl-hexadecanoyl, iso-C17) + Glycerol 3-phosphate => CMP + H+ + Phosphatidylglycerophosphate (15-methyl-hexadecanoyl, iso-C17) | cytosol | 2.7.8.5 | - | -
isoheptadecanoyl-Phosphatidylglycerophosphate phosphohydrolase | H2O + Phosphatidylglycerophosphate (15-methyl-hexadecanoyl, iso-C17) => Phosphatidylglycerol (15-methyl-hexadecanoyl, iso-C17) + phosphate | cytosol | 3.1.3.27 | - | -
isoheptadecanoyl-CDPdiacylglycerol-serine O-phosphatidyltransferase | CDP-1,2-diisoheptadecanoylglycerol (15-methyl-hexadecanoyl, iso-C17) + L-serine => CMP + H+ + Phosphatidylserine (15-methyl-hexadecanoyl, iso-C17) | cytosol | 2.7.8.8 | ERR1022461.contigs.RAST.CDS.2552 | -
isoheptadecanoyl-phosphatidylserine decarboxylase | H+ + Phosphatidylserine (15-methyl-hexadecanoyl, iso-C17) => CO2 + Phosphatidylethanolamine (15-methyl-hexadecanoyl, iso-C17) | cytosol | 4.1.1.65 | ERR1022461.contigs.RAST.CDS.2486 | -
Glycerol-3-Phosphate Dehydrogenase (NAD) | Glycerol 3-phosphate + NAD+ <=> Dihydroxyacetone phosphate + H+ + NADH | cytosol | 1.1.1.94 | ERR1022461.contigs.RAST.CDS.2840 | -
Alkaline Phosphatase | Dihydroxyacetone phosphate + H2O => glycerone + phosphate | cytosol | 3.1.3.1 | ERR1022461.contigs.RAST.CDS.697 or ERR1022461.contigs.RAST.CDS.2332 | -
glycerol-3-phosphate dehydrogenase (NADP) | Glycerol 3-phosphate + NADP+ => Dihydroxyacetone phosphate + H+ + NADPH | cytosol | 1.1.1.94 | ERR1022461.contigs.RAST.CDS.2840 | -
Glycerophosphodiester Phosphodiesterase (Glycerophosphocholine) | sn-Glycero-3-phosphocholine + H2O => Choline + Glycerol 3-phosphate + H+ | cytosol | 3.1.4.2, 3.1.4.46 | ERR1022461.contigs.RAST.CDS.2637 or ERR1022461.contigs.RAST.CDS.1954 or ERR1022461.contigs.RAST.CDS.814 or ERR1022461.contigs.RAST.CDS.796 or ERR1022461.contigs.RAST.CDS.2407 or ERR1022461.contigs.RAST.CDS.1951 or ERR1022461.contigs.RAST.CDS.1953 | -
Glycerophosphodiester phosphodiesterase (Glycerophosphoethanolamine) | sn-Glycero-3-phosphoethanolamine + H2O => Ethanolamine + Glycerol 3-phosphate + H+ | cytosol | 3.1.4.46 | ERR1022461.contigs.RAST.CDS.796 or ERR1022461.contigs.RAST.CDS.1951 or ERR1022461.contigs.RAST.CDS.2407 or ERR1022461.contigs.RAST.CDS.2637 or ERR1022461.contigs.RAST.CDS.814 or ERR1022461.contigs.RAST.CDS.1954 or ERR1022461.contigs.RAST.CDS.1953 | -
Glycerophosphodiester phosphodiesterase (Glycerophosphoglycerol) | Glycerophosphoglycerol + H2O => Glycerol 3-phosphate + Glycerol + H+ | cytosol | 3.1.4.46 | ERR1022461.contigs.RAST.CDS.2637 or ERR1022461.contigs.RAST.CDS.814 or ERR1022461.contigs.RAST.CDS.1954 or ERR1022461.contigs.RAST.CDS.796 or ERR1022461.contigs.RAST.CDS.2407 or ERR1022461.contigs.RAST.CDS.1951 or ERR1022461.contigs.RAST.CDS.1953 | -

Genes: ERR1022461.contigs.RAST.CDS.2402, ERR1022461.contigs.RAST.CDS.514, ERR1022461.contigs.RAST.CDS.697, ERR1022461.contigs.RAST.CDS.2332, ERR1022461.contigs.RAST.CDS.1746, ERR1022461.contigs.RAST.CDS.1187, ERR1022461.contigs.RAST.CDS.2487, ERR1022461.contigs.RAST.CDS.2364, ERR1022461.contigs.RAST.CDS.1645, ERR1022461.contigs.RAST.CDS.2840, ERR1022461.contigs.RAST.CDS.873, ERR1022461.contigs.RAST.CDS.2637, ERR1022461.contigs.RAST.CDS.1954, ERR1022461.contigs.RAST.CDS.814, ERR1022461.contigs.RAST.CDS.796, ERR1022461.contigs.RAST.CDS.2407, ERR1022461.contigs.RAST.CDS.1951, ERR1022461.contigs.RAST.CDS.1953, ERR1022461.contigs.RAST.CDS.2486, ERR1022461.contigs.RAST.CDS.2552

Subsystem: Glycerophospholipid metabolism